A KEGG organism pathway
Organism: Candidatus Rhodoluna planktonica (Prokaryotes > Bacteria > Actinomycetota > Rhodoluna)
Projected from a reference pathway through KEGG orthologs, so not all of it need apply to this organism.

Reactions
* Dolichyl phosphate D-mannose + [Protein]-L-serine <=> Dolichyl phosphate + G13027 (R07620, EC 2.4.1.109). Catalysed by dolichyl-phosphate-mannose-protein mannosyltransferase: A4Z71_01775.

This pathway is Other types of O-glycan biosynthesis - Candidatus Rhodoluna planktonica.
KEGG pathway rpla00514
Class: Metabolism > Glycan biosynthesis and metabolism
